# Carbohydrate metabolism > nucleotide sugar biosynthesis

Organism: Magnolia biondii
Source: MapMan bin assignment (PLAZA 5.0)

Carbohydrate metabolism > nucleotide sugar biosynthesis > GDP-D-mannose biosynthesis (4):
MBI14_g09016_MAGBIO, MBI14_g35939_MAGBIO, MBI05_g35173_MAGBIO, MBI05_g02641_MAGBIO

Carbohydrate metabolism > nucleotide sugar biosynthesis > GDP-L-fucose biosynthesis (3):
MBI14_g16421_MAGBIO, MBI12_g20265_MAGBIO, MBI09_g43736_MAGBIO

Carbohydrate metabolism > nucleotide sugar biosynthesis > UDP-D-glucuronic acid biosynthesis (8):
MBI01_g35896_MAGBIO, MBI01_g35897_MAGBIO, MBI01_g35898_MAGBIO, MBI05_g01825_MAGBIO, MBI05_g22077_MAGBIO, MBI07_g11057_MAGBIO, MBI16_g20807_MAGBIO, MBI19_g19852_MAGBIO

Carbohydrate metabolism > nucleotide sugar biosynthesis > UDP-D-galacturonic acid biosynthesis (6):
- MBI04_g30226_MAGBIO
- MBI12_g31641_MAGBIO
- MBI14_g41162_MAGBIO
- MBI16_g18209_MAGBIO
- MBI15_g07479_MAGBIO
- MBI07_g45037_MAGBIO

Carbohydrate metabolism > nucleotide sugar biosynthesis > UDP-D-xylose biosynthesis (10):
- MBI01_g17934_MAGBIO
- MBI04_g22383_MAGBIO
- MBI05_g10861_MAGBIO
- MBI14_g11679_MAGBIO
- MBI14_g26672_MAGBIO
- MBI17_g08129_MAGBIO
- MBI17_g19034_MAGBIO
- MBI17_g44942_MAGBIO
- MBI18_g06023_MAGBIO
- MBI19_g25357_MAGBIO

Carbohydrate metabolism > nucleotide sugar biosynthesis > nucleotide rhamnose biosynthesis (4):
MBI06_g20683_MAGBIO, MBI07_g30206_MAGBIO, MBI12_g36685_MAGBIO, MBI14_g08077_MAGBIO

Carbohydrate metabolism > nucleotide sugar biosynthesis > UDP-L-arabinose biosynthesis (7):
MBI02_g25593_MAGBIO, MBI07_g00621_MAGBIO, MBI11_g05339_MAGBIO, MBI16_g37213_MAGBIO, MBI16_g37882_MAGBIO, MBI16_g47659_MAGBIO, MBI19_g06120_MAGBIO

Carbohydrate metabolism > nucleotide sugar biosynthesis > UDP-D-glucose 4-epimerase (2):
- MBI04_g04736_MAGBIO
- MBI06_g08480_MAGBIO

Carbohydrate metabolism > nucleotide sugar biosynthesis > UDP-N-acetylglucosamine biosynthesis (7):
MBI02_g32064_MAGBIO, MBI04_g14262_MAGBIO, MBI04_g29834_MAGBIO, MBI04_g44837_MAGBIO, MBI18_g11296_MAGBIO, MBI18_g31367_MAGBIO, MBI19_g25011_MAGBIO

Identifier: 3.13
Parent bin: Carbohydrate metabolism
Child terms with annotated genes: Carbohydrate metabolism > nucleotide sugar biosynthesis > GDP-D-mannose biosynthesis (4); Carbohydrate metabolism > nucleotide sugar biosynthesis > GDP-L-fucose biosynthesis (3); Carbohydrate metabolism > nucleotide sugar biosynthesis > UDP-D-glucuronic acid biosynthesis (8); Carbohydrate metabolism > nucleotide sugar biosynthesis > UDP-D-galacturonic acid biosynthesis (6); Carbohydrate metabolism > nucleotide sugar biosynthesis > UDP-D-xylose biosynthesis (10); Carbohydrate metabolism > nucleotide sugar biosynthesis > nucleotide rhamnose biosynthesis (4); Carbohydrate metabolism > nucleotide sugar biosynthesis > UDP-L-arabinose biosynthesis (7); Carbohydrate metabolism > nucleotide sugar biosynthesis > UDP-D-glucose 4-epimerase (2); Carbohydrate metabolism > nucleotide sugar biosynthesis > UDP-N-acetylglucosamine biosynthesis (7)
